Pyrimidine degradation in Halomicroarcula marina DT1

Genome GCF_024218775.1 (Euryarchaeota); 5 of 7 orthologous groups present.

- SsuD, Pyrimidine monooxygenase RutA (COG2141; EC 1.14.99.46): NJQ44_RS03265 (WP_254273253.1, 325 aa), NJQ44_RS07555 (WP_254274073.1, 332 aa), NJQ44_RS08000 (WP_254274160.1, 304 aa), NJQ44_RS10575 (WP_254271315.1, 333 aa), NJQ44_RS10760 (WP_254271352.1, 343 aa)
  (1) uracil + FMNH2 + NADH + O2 = (Z)-3-ureidoacrylate + FMN + NAD(+) + H2O + H(+). (2) thymine + FMNH2 + NADH + O2 = (Z)-2-methylureidoacrylate + FMN + NAD(+) + H2O + H(+)
- PncA, Ureidoacrylate amidohydrolase (COG1335; EC 3.5.1.110): NJQ44_RS02395 (WP_254273087.1, 189 aa), NJQ44_RS05250 (WP_254273630.1, 188 aa)
  (1) (Z)-3-ureidoacrylate + H2O + H(+) = (Z)-3-aminoacrylate + NH4(+) + CO2. (2) (Z)-2-methylureidoacrylate + H2O + H(+) = (Z)-2-methylaminoacrylate + NH4(+) + CO2
- RidA, Enamine deaminase RidA (COG0251; EC 3.5.99.10): NJQ44_RS00145 (WP_254272661.1, 125 aa), NJQ44_RS00415 (WP_254272713.1, 130 aa), NJQ44_RS04750 (WP_254273534.1, 124 aa), NJQ44_RS17690 (WP_254274678.1, 126 aa)
  (1) 2-iminobutanoate + H2O = 2-oxobutanoate + NH4(+). (2) 2-iminopropanoate + H2O = pyruvate + NH4(+)
- NfnB, Malonic semialdehyde reductase (COG0778; EC 1.1.1.298): NJQ44_RS16050 (WP_254272339.1, 364 aa)
  3-hydroxypropanoate + NADP(+) = 3-oxopropanoate + NADPH + H(+)
- YdfG, 3-hydroxy acid dehydrogenase (COG4221; 1.1.1.298;EC 1.1.1.381): NJQ44_RS05310 (WP_254273642.1, 233 aa), NJQ44_RS06630 (WP_254273896.1, 272 aa), NJQ44_RS14100 (WP_254271989.1, 229 aa), NJQ44_RS16980 (WP_254274349.1, 246 aa)
  3-hydroxypropanoate + NADP(+) = 3-oxopropanoate + NADPH + H(+); L-allo-threonine + NADP(+) = aminoacetone + CO2 + NADPH
Not found in this genome: RutF (COG1853), UraA (COG2233)
